Organism: Homo sapiens

Components:
- NAGA (Alpha-N-acetylgalactosaminidase, UniProt P17050)
- LAMB3 (Laminin subunit beta-3, UniProt Q13751)
- METRNL (Meteorin-like protein, UniProt Q641Q3)
- PPT2 (Lysosomal thioesterase PPT2, UniProt Q9UMR5)

hu.MAP: huMAP3_09297.1
Evidence: machine learning method evidence used in automatic assertion (ECO:0008004)

Complex: Predicted complex LAMB3-METRNL-NAGA-PPT2
Complex Portal accession: CPX-11918